Alanine, aspartate and glutamate metabolism - Physcomitrium patens (spreading earthmoss)
KEGG pathway ppp00250
Organism: Physcomitrium patens (spreading earthmoss) (Eukaryotes > Plants > other Land plants > Mosses)
The steps and any description are KEGG's general ones. This genome's genes are matched to them by orthology.
Class: Metabolism > Amino acid metabolism

GABA (gamma-Aminobutyrate) shunt (module M00027, complete in this genome):
1. L-Glutamate => 4-Aminobutanoate. L-Glutamate <=> 4-Aminobutanoate + CO2 (R00261, EC 4.1.1.15). Catalysed by glutamate decarboxylase: 112275488, 112285294, 112291391, 112294445.
2. 4-Aminobutanoate <=> Succinate semialdehyde. 4-Aminobutanoate + Pyruvate <=> Succinate semialdehyde + L-Alanine (R10178, EC 2.6.1.96). Catalysed by 4-aminobutyrate---pyruvate transaminase: 112284110, 112285886.
3. Succinate semialdehyde => Succinate. Succinate semialdehyde + NAD+ + H2O <=> Succinate + NADH + H+ (R00713, EC 1.2.1.24). Catalysed by succinate-semialdehyde dehydrogenase, mitochondrial: 112278076, 112283934.

Further reactions:
* L-Glutamate <=> Ammonia + 2-Oxoglutarate. L-Glutamate + NAD+ + H2O <=> 2-Oxoglutarate + Ammonia + NADH + H+ (R00243, EC 1.4.1.3). Catalysed by glutamate dehydrogenase (NAD(P)+): 112279624, 112280836, 112285868, 112290116.
* L-Glutamine + 2-Oxoglutarate => L-Glutamate. 2 L-Glutamate + NAD+ <=> L-Glutamine + 2-Oxoglutarate + NADH + H+ (R00093, EC 1.4.1.14). Catalysed by glutamate synthase (NADH): 112283025.
* L-Glutamate <=> Ammonia + 2-Oxoglutarate. L-Glutamate + NADP+ + H2O <=> 2-Oxoglutarate + Ammonia + NADPH + H+ (R00248, EC 1.4.1.3, 1.4.1.4). Catalysed by glutamate dehydrogenase (NAD(P)+): 112279624, 112280836, 112285868, 112290116; glutamate dehydrogenase (NADP+): 112279171, 112286863, 112291339.
* L-Glutamate => L-Glutamine. ATP + L-Glutamate + Ammonia <=> ADP + Orthophosphate + L-Glutamine (R00253, EC 6.3.1.2). Catalysed by glutamine synthetase: 112272978, 112273274, 112274118, 112274268, 112295368, 112295369.
* L-Glutamine => Ammonia + L-Glutamate. L-Glutamine + H2O <=> L-Glutamate + Ammonia (R00256, EC 6.3.5.5). Catalysed by carbamoyl-phosphate synthase large subunit: 112275723, 112284962; carbamoyl-phosphate synthase small subunit: 112285193, 112288975.
* L-Glutamine => Carbamoyl phosphate. 2 ATP + L-Glutamine + HCO3- + H2O <=> 2 ADP + Orthophosphate + L-Glutamate + Carbamoyl phosphate (R00575, EC 6.3.5.5). Catalysed by carbamoyl-phosphate synthase large subunit: 112275723, 112284962; carbamoyl-phosphate synthase small subunit: 112285193, 112288975.
* 2-Oxoglutaramate => 2-Oxoglutarate. 2-Oxoglutaramate + H2O <=> 2-Oxoglutarate + Ammonia (R00269, EC 3.5.1.3). Catalysed by omega-amidase: 112282249, 112293059.
* L-Glutamine => D-Glucosamine 6-phosphate. L-Glutamine + D-Fructose 6-phosphate <=> L-Glutamate + D-Glucosamine 6-phosphate (R00768, EC 2.6.1.16). Catalysed by glutamine---fructose-6-phosphate transaminase (isomerizing): 112277657, 112292827.
* L-Glutamine => 5-Phosphoribosylamine. 5-Phosphoribosylamine + Diphosphate + L-Glutamate <=> L-Glutamine + 5-Phospho-alpha-D-ribose 1-diphosphate + H2O (R01072, EC 2.4.2.14). Catalysed by amidophosphoribosyltransferase: 112280272, 112280287, 112286146.
* (S)-1-Pyrroline-5-carboxylate <=> L-Glutamate. (S)-1-Pyrroline-5-carboxylate + NAD+ + 2 H2O <=> L-Glutamate + NADH + H+ (R00707, EC 1.2.1.88). Catalysed by 1-pyrroline-5-carboxylate dehydrogenase: 112282856.
* (S)-1-Pyrroline-5-carboxylate <=> L-Glutamate. (S)-1-Pyrroline-5-carboxylate + NADP+ + 2 H2O <=> L-Glutamate + NADPH + H+ (R00708, EC 1.2.1.88). Catalysed by 1-pyrroline-5-carboxylate dehydrogenase: 112282856.
* L-Alanine <=> Pyruvate. L-Alanine + 2-Oxoglutarate <=> Pyruvate + L-Glutamate (R00258, EC 2.6.1.2). Catalysed by alanine transaminase: 112278870, 112287353; glutamate--glyoxylate aminotransferase: 112277304, 112282312, 112293257.
* L-Alanine => Pyruvate. L-Alanine + Glyoxylate <=> Pyruvate + Glycine (R00369, EC 2.6.1.44). Catalysed by alanine-glyoxylate transaminase / (R)-3-amino-2-methylpropionate-pyruvate transaminase: 112287430; alanine-glyoxylate transaminase / serine-glyoxylate transaminase / serine-pyruvate transaminase: 112274328, 112290862, 112295317; glutamate--glyoxylate aminotransferase: 112277304, 112282312, 112293257.
* 2-Oxosuccinamate => Oxaloacetate. 2-Oxosuccinamate + H2O <=> Oxaloacetate + Ammonia (R00348, EC 3.5.1.3). Catalysed by omega-amidase: 112282249, 112293059.
* L-Aspartate <=> Oxaloacetate. L-Aspartate + 2-Oxoglutarate <=> Oxaloacetate + L-Glutamate (R00355, EC 2.6.1.1). Catalysed by aspartate aminotransferase, chloroplastic: 112289009; aspartate aminotransferase, cytoplasmic: 112274424; aspartate aminotransferase, mitochondrial: 112290797.
* L-Aspartate => Oxaloacetate. L-Aspartate + H2O + Oxygen <=> Oxaloacetate + Ammonia + Hydrogen peroxide (R00357, EC 1.4.3.16). Catalysed by L-aspartate oxidase: 112286914.
* L-Asparagine => L-Aspartate. L-Asparagine + H2O <=> L-Aspartate + Ammonia (R00485, EC 3.5.1.1). Catalysed by L-asparaginase / beta-aspartyl-peptidase: 112273300, 112276065, 112286140, 112291323.
* L-Aspartate <=> L-Asparagine. ATP + L-Aspartate + L-Glutamine + H2O <=> AMP + Diphosphate + L-Asparagine + L-Glutamate (R00578, EC 6.3.5.4). Catalysed by asparagine synthase (glutamine-hydrolysing): 112273559, 112276901, 112282879.
* L-Aspartate => N6-(1,2-Dicarboxyethyl)-AMP. GTP + IMP + L-Aspartate <=> GDP + Orthophosphate + N6-(1,2-Dicarboxyethyl)-AMP (R01135, EC 6.3.4.4). Catalysed by adenylosuccinate synthase: 112286657, 112292309.
* N6-(1,2-Dicarboxyethyl)-AMP => Fumarate. N6-(1,2-Dicarboxyethyl)-AMP <=> Fumarate + AMP (R01083, EC 4.3.2.2). Catalysed by adenylosuccinate lyase: 112287035.
* L-Aspartate => N-Carbamoyl-L-aspartate. Carbamoyl phosphate + L-Aspartate <=> Orthophosphate + N-Carbamoyl-L-aspartate (R01397, EC 2.1.3.2). Catalysed by aspartate carbamoyltransferase catalytic subunit: 112287051, 112288230.
* L-Aspartate => N-(L-Arginino)succinate. ATP + L-Citrulline + L-Aspartate <=> AMP + Diphosphate + N-(L-Arginino)succinate (R01954, EC 6.3.4.5). Catalysed by argininosuccinate synthase: 112286250.
* N-(L-Arginino)succinate => Fumarate. N-(L-Arginino)succinate <=> Fumarate + L-Arginine (R01086, EC 4.3.2.1). Catalysed by argininosuccinate lyase: 112295280.

Compounds on the reference map, across all species:
Ammonia; Pyruvate; L-Glutamate; 2-Oxoglutarate; Oxaloacetate; L-Alanine; Succinate; L-Aspartate; L-Glutamine; Fumarate; L-Asparagine; Citrate; Carbamoyl phosphate; Succinate semialdehyde; 4-Aminobutanoate; D-Glucosamine 6-phosphate; D-Aspartate; N-Carbamoyl-L-aspartate; 2-Oxoglutaramate; N-Acetyl-L-aspartate; 2-Oxosuccinamate; 5-Phosphoribosylamine; N-(L-Arginino)succinate; N6-(1,2-Dicarboxyethyl)-AMP; (S)-1-Pyrroline-5-carboxylate; N-Acetylaspartylglutamate; beta-Citryl-L-glutamate; N-Acetylaspartylglutamylglutamate

Modules complete in this genome:
* GABA (gamma-Aminobutyrate) shunt (M00027)

Related pathways:
* Glycolysis / Gluconeogenesis; Citrate cycle (TCA cycle); Arginine biosynthesis; Purine metabolism; Pyrimidine metabolism; Glycine, serine and threonine metabolism; Monobactam biosynthesis; Lysine biosynthesis; Arginine and proline metabolism; Histidine metabolism; beta-Alanine metabolism; Cyanoamino acid metabolism; D-Amino acid metabolism; Glutathione metabolism; Amino sugar and nucleotide sugar metabolism; Pyruvate metabolism; Glyoxylate and dicarboxylate metabolism; Butanoate metabolism; C5-Branched dibasic acid metabolism; Nicotinate and nicotinamide metabolism; Pantothenate and CoA biosynthesis; Porphyrin metabolism; Nitrogen metabolism
